Organism: Rattus norvegicus (translated from human by orthology)
Modification: phosphorylation
Evidence: text mining, prediction, high-throughput screens or automatic expansion of pathway diagrams; not curated as such by hand; the effect may be indirect

Proteins and sites reported downstream:
[this protein]: Thr492 [REACH, Sparser; PMID 31680797, 31687413, 34060063, 34809709]; Ser509 [REACH; PMID 12903511]; Ser510 [REACH; PMID 27078700, 7786411]; Ser513 [REACH; PMID 30348994]; Thr516 [REACH; PMID 30348994]; Thr542 [REACH; PMID 35087520, 7786411]; Ser667 [REACH; PMID 33829643]; Ser707 [REACH, Sparser; PMID 21644996, 27078700, 31680797, 33091110]; Ser711 [REACH; PMID 7786411]; Ser715 [REACH, Sparser; PMID 33091110]; Ser724 [REACH; PMID 25815351]; Ser733 [REACH; PMID 27078700]

Upstream protein: Mapt